Multi-process regulation > UPR (Unfolded Protein Response) signalling > IRE1-bZIP60 pathway
Arabidopsis thaliana, MapMan bin assignment (MapMan store resource 532)

Identifier: 27.11.1
Parent bin: Multi-process regulation > UPR (Unfolded Protein Response) signalling
Child terms with annotated genes: Multi-process regulation > UPR (Unfolded Protein Response) signalling > IRE1-bZIP60 pathway > bifunctional protein kinase and ribonuclease (IRE1) (3); Multi-process regulation > UPR (Unfolded Protein Response) signalling > IRE1-bZIP60 pathway > transcription factor (bZIP60) (1); Multi-process regulation > UPR (Unfolded Protein Response) signalling > IRE1-bZIP60 pathway > regulatory mediator (SVB) (6)

Multi-process regulation > UPR (Unfolded Protein Response) signalling > IRE1-bZIP60 pathway > bifunctional protein kinase and ribonuclease (IRE1) (3):
- IRE1-1 (inositol requiring 1-1)
- IRE1A (Endoribonuclease/protein kinase IRE1-like protein)
- AT3G11870 (Endoribonuclease/protein kinase IRE1-like protein)

Multi-process regulation > UPR (Unfolded Protein Response) signalling > IRE1-bZIP60 pathway > transcription factor (bZIP60) (1):
BZIP60

Multi-process regulation > UPR (Unfolded Protein Response) signalling > IRE1-bZIP60 pathway > regulatory mediator (SVB) (6):
AT4G24130 SVB AT1G30020 AT5G46230 AT1G09310 AT5G49600
